Organism: Mariprofundus ferrinatatus. Proteins placed by automatic annotation (unreviewed entries).

Sub-pathway: UDP-N-acetyl-alpha-D-glucosamine from N-acetyl-alpha-D-glucosamine 1-phosphate
Step 1 of 1: UDP-N-acetylglucosamine diphosphorylase (EC 2.7.7.23); glucosamine-1-phosphate N-acetyltransferase (EC 2.3.1.157). Genes: glmU (Ga0123462_1800, A0A2K8L5S9)
  N-acetyl-alpha-D-glucosamine 1-phosphate + UTP + H(+) = UDP-N-acetyl-alpha-D-glucosamine + diphosphate [RHEA:13509]
  alpha-D-glucosamine 1-phosphate + acetyl-CoA = N-acetyl-alpha-D-glucosamine 1-phosphate + CoA + H(+) [RHEA:13725]

Pathway: UDP-N-acetyl-alpha-D-glucosamine biosynthesis (nucleotide-sugar biosynthesis) in Mariprofundus ferrinatatus.
